5-methoxycarbonylmethyl-2-thiouridine-tRNA biosynthesis in Cisticola juncidis

Class: tRNA modification. Proteins placed by automatic annotation (unreviewed entries).

Other members. Genes: Elp2 (CISJUN_R13892, A0A7L1QF72), Urm1 (CISJUN_R10462, A0A7L1QU52), Elp4 (CISJUN_R08463, A0A7L1QVW0), Elp6 (CISJUN_R11585, A0A7L1RE26)
